Isopentenyl diphosphate biosynthesis via DXP pathway in Streptomyces bathyalis

Class: Isoprenoid biosynthesis. Proteins placed by automatic annotation (unreviewed entries).

Sub-pathway: isopentenyl diphosphate from 1-deoxy-D-xylulose 5-phosphate
Step 1 of 6: 1-deoxy-D-xylulose-5-phosphate reductoisomerase (EC 1.1.1.267). Genes: dxr (G4Z16_07595, A0A7T1WV89)
  2-C-methyl-D-erythritol 4-phosphate + NADP(+) = 1-deoxy-D-xylulose 5-phosphate + NADPH + H(+) [RHEA:13717]
Step 2 of 6: 2-C-methyl-D-erythritol 4-phosphate cytidylyltransferase (EC 2.7.7.60). Genes: ispD (G4Z16_18745, A0A7T1TD96)
  2-C-methyl-D-erythritol 4-phosphate + CTP + H(+) = 4-CDP-2-C-methyl-D-erythritol + diphosphate [RHEA:13429]
Step 3 of 6: 4-(cytidine 5'-diphospho)-2-C-methyl-D-erythritol kinase (EC 2.7.1.148). Genes: ispE (G4Z16_20805, A0A7T1WVN5)
  4-CDP-2-C-methyl-D-erythritol + ATP = 4-CDP-2-C-methyl-D-erythritol 2-phosphate + ADP + H(+) [RHEA:18437]
Step 4 of 6: 2-C-methyl-D-erythritol 2,4-cyclodiphosphate synthase (EC 4.6.1.12). Genes: ispF (G4Z16_18750, A0A7T1T808)
  4-CDP-2-C-methyl-D-erythritol 2-phosphate = 2-C-methyl-D-erythritol 2,4-cyclic diphosphate + CMP [RHEA:23864]
Step 5 of 6: (E)-4-hydroxy-3-methylbut-2-enyl-diphosphate synthase (flavodoxin) (EC 1.17.7.3). Genes: ispG (G4Z16_07585, A0A7T1T4L2)
  (2E)-4-hydroxy-3-methylbut-2-enyl diphosphate + oxidized [flavodoxin] + H2O + 2 H(+) = 2-C-methyl-D-erythritol 2,4-cyclic diphosphate + reduced [flavodoxin] [RHEA:43604]
Step 6 of 6: 4-hydroxy-3-methylbut-2-enyl diphosphate reductase (EC 1.17.7.4). Genes: ispH (G4Z16_10595, A0A7T1T5I9)
  dimethylallyl diphosphate + 2 oxidized [2Fe-2S]-[ferredoxin] + H2O = (2E)-4-hydroxy-3-methylbut-2-enyl diphosphate + 2 reduced [2Fe-2S]-[ferredoxin] + 2 H(+) [RHEA:24825]
  isopentenyl diphosphate + 2 oxidized [2Fe-2S]-[ferredoxin] + H2O = (2E)-4-hydroxy-3-methylbut-2-enyl diphosphate + 2 reduced [2Fe-2S]-[ferredoxin] + 2 H(+) [RHEA:24488]
